A KEGG organism pathway
Organism: Corynebacterium camporealensis (Prokaryotes > Bacteria > Actinomycetota > Corynebacterium)
Projected from a reference pathway through KEGG orthologs, so not all of it need apply to this organism.

[Reactions]
  L-Leucine <=> 4-Methyl-2-oxopentanoate. L-Leucine + 2-Oxoglutarate <=> 4-Methyl-2-oxopentanoate + L-Glutamate (R01090, EC 2.6.1.42). Catalysed by branched-chain amino acid aminotransferase: ilvE (UL81_07995).
  Enzyme N6-(dihydrolipoyl)lysine => Enzyme N6-(lipoyl)lysine. Enzyme N6-(dihydrolipoyl)lysine + NAD+ <=> Enzyme N6-(lipoyl)lysine + NADH + H+ (R07618, EC 1.8.1.4). Catalysed by dihydrolipoyl dehydrogenase: lpd (UL81_01150).
  Propanoyl-CoA => (S)-Methylmalonyl-CoA. ATP + Propanoyl-CoA + HCO3- <=> ADP + Orthophosphate + (S)-Methylmalonyl-CoA (R01859, EC 6.4.1.3). Catalysed by acetyl-CoA/propionyl-CoA/long-chain acyl-CoA carboxylase, biotin carboxylase, biotin carboxyl carrier protein: UL81_02475, UL81_02615; propionyl-CoA/long-chain acyl-CoA carboxylase carboxyl transferase subunit: UL81_02510, UL81_02520; acyl-CoA carboxylase epsilon subunit: UL81_02505.
  2-Methylbut-2-enoyl-CoA => (2S,3S)-3-Hydroxy-2-methylbutanoyl-CoA. (2S,3S)-3-Hydroxy-2-methylbutanoyl-CoA <=> 2-Methylbut-2-enoyl-CoA + H2O (R04204, EC 4.2.1.17). Catalysed by enoyl-CoA hydratase: echA8 (UL81_04015).
  Acetyl-CoA <=> Acetoacetyl-CoA. 2 Acetyl-CoA <=> CoA + Acetoacetyl-CoA (R00238, EC 2.3.1.9). Catalysed by acetyl-CoA C-acetyltransferase: UL81_02745, UL81_02985, UL81_04005, fadA2 (UL81_09710), bktB (UL81_11420).
  2-Methylprop-2-enoyl-CoA => (S)-3-Hydroxyisobutyryl-CoA. 2-Methylprop-2-enoyl-CoA + H2O <=> (S)-3-Hydroxyisobutyryl-CoA (R04224, EC 4.2.1.17). Catalysed by enoyl-CoA hydratase: echA8.
  (S)-3-Hydroxyisobutyrate <=> (S)-Methylmalonate semialdehyde. (S)-3-Hydroxyisobutyrate + NAD+ <=> (S)-Methylmalonate semialdehyde + NADH + H+ (R05066, EC 1.1.1.31). Catalysed by 3-hydroxyisobutyrate dehydrogenase: UL81_01360, mmsB (UL81_04060).
  3-Methylcrotonyl-CoA <=> 3-Hydroxyisovaleryl-CoA. 3-Hydroxyisovaleryl-CoA <=> 3-Methylcrotonyl-CoA + H2O (R04137, EC 4.2.1.17). Catalysed by enoyl-CoA hydratase: echA8.
  L-Valine <=> 3-Methyl-2-oxobutanoic acid. L-Valine + 2-Oxoglutarate <=> 3-Methyl-2-oxobutanoic acid + L-Glutamate (R01214, EC 2.6.1.42). Catalysed by branched-chain amino acid aminotransferase: ilvE.
  2-Methyl-3-oxopropanoate => Propanoyl-CoA. 2-Methyl-3-oxopropanoate + CoA + NAD+ <=> Propanoyl-CoA + CO2 + NADH + H+ (R00922, EC 1.2.1.27). Catalysed by malonate-semialdehyde dehydrogenase (acetylating) / methylmalonate-semialdehyde dehydrogenase: mmsA (UL81_04055).
  L-Isoleucine <=> (S)-3-Methyl-2-oxopentanoic acid. L-Isoleucine + 2-Oxoglutarate <=> (S)-3-Methyl-2-oxopentanoic acid + L-Glutamate (R02199, EC 2.6.1.42). Catalysed by branched-chain amino acid aminotransferase: ilvE.
  L-3-Aminoisobutanoate <=> (S)-Methylmalonate semialdehyde. L-3-Aminoisobutanoate + 2-Oxoglutarate <=> (S)-Methylmalonate semialdehyde + L-Glutamate (R04188, EC 2.6.1.22). Catalysed by 4-aminobutyrate aminotransferase / (S)-3-amino-2-methylpropionate transaminase / 5-aminovalerate transaminase: gabT (UL81_02730).

Name of this pathway: Valine, leucine and isoleucine degradation - Corynebacterium camporealensis
KEGG pathway ccj00280
Class: Metabolism > Amino acid metabolism
